Pyrimidine salvage in Lutimonas YSD2104

Genome GCF_030503675.1 (Bacteroidota); 8 of 11 orthologous groups present.

- Cdd, Cytidine deaminase (COG0295; EC 3.5.4.5): QZH61_RS04405 (WP_302045087.1, 161 aa)
  (1) cytidine + H2O + H(+) = uridine + NH4(+). (2) 2'-deoxycytidine + H2O + H(+) = 2'-deoxyuridine + NH4(+)
- Upp, Uracil phosphoribosyltransferase (COG0035; EC 2.4.2.9): QZH61_RS00355 (WP_302044341.1, 216 aa)
  UMP + diphosphate = 5-phospho-alpha-D-ribose 1-diphosphate + uracil
- PyrR, Uracil phosphoribosyltransferase (COG2065; EC 2.4.2.9): QZH61_RS08095 (WP_302042833.1, 165 aa), QZH61_RS10040 (WP_302043197.1, 182 aa)
  UMP + diphosphate = 5-phospho-alpha-D-ribose 1-diphosphate + uracil
- Udk, Uridine kinase (COG0572; EC 2.7.1.48): QZH61_RS09870 (WP_302043166.1, 201 aa)
  (1) uridine + ATP = UMP + ADP + H(+). (2) cytidine + ATP = CMP + ADP + H(+)
- NrdB, Ribonucleotide reductase beta subunit (COG0208; EC 1.17.4.1): QZH61_RS00840 (WP_224928976.1, 323 aa)
  a 2'-deoxyribonucleoside 5'-diphosphate + [thioredoxin]-disulfide + H2O = a ribonucleoside 5'-diphosphate + [thioredoxin]-dithiol
- NrdA, Ribonucleotide reductase alpha subunit (COG0209; EC 1.17.4.1): QZH61_RS00835 (WP_302044431.1, 800 aa), QZH61_RS15025 (WP_302044140.1, 848 aa)
  a 2'-deoxyribonucleoside 5'-diphosphate + [thioredoxin]-disulfide + H2O = a ribonucleoside 5'-diphosphate + [thioredoxin]-dithiol
- Tdk, Thymidine kinase (COG1435; EC 2.7.1.21): QZH61_RS00300 (WP_302044330.1, 206 aa)
  thymidine + ATP = dTMP + ADP + H(+)
- Udp, Uridine phosphorylase (COG2820; EC 2.4.2.3): QZH61_RS03705 (WP_302044966.1, 290 aa)
  uridine + phosphate = alpha-D-ribose 1-phosphate + uracil
Not found in this genome: SsnA (COG0402), DeoA (COG0213), URH1 (COG1957)
